Pathway: D-Amino acid metabolism - Eggerthella sp. YY7918
KEGG pathway eyy00470
Organism: Eggerthella sp. YY7918 (Prokaryotes > Bacteria > Actinomycetota > Eggerthella)
The steps and any description are KEGG's general ones. This genome's genes are matched to them by orthology.
Class: Metabolism > Metabolism of other amino acids

Reactions:
L-Alanine <=> D-Alanine (R00401, EC 5.1.1.1). Catalysed by alanine racemase: Alr (EGYY_26050).
D-Alanine => D-Alanyl-D-alanine. ATP + 2 D-Alanine <=> ADP + Orthophosphate + D-Alanyl-D-alanine (R01150, EC 6.3.2.4). Catalysed by D-alanine-D-alanine ligase: DdlA (EGYY_28170), DdlA (EGYY_30010).
D-Glutamate => UDP-N-acetylmuramoyl-L-alanyl-D-glutamate. ATP + UDP-N-acetylmuramoyl-L-alanine + D-Glutamate <=> ADP + Orthophosphate + UDP-N-acetylmuramoyl-L-alanyl-D-glutamate (R02783, EC 6.3.2.9). Catalysed by UDP-N-acetylmuramoylalanine--D-glutamate ligase: MurD (EGYY_09570).
L-Glutamate <=> D-Glutamate (R00260, EC 5.1.1.3). Catalysed by glutamate racemase: EGYY_19080.
LL-2,6-Diaminoheptanedioate <=> meso-2,6-Diaminoheptanedioate (R02735, EC 5.1.1.7). Catalysed by diaminopimelate epimerase: DapF (EGYY_20260).
meso-2,6-Diaminoheptanedioate => L-Lysine. meso-2,6-Diaminoheptanedioate <=> L-Lysine + CO2 (R00451, EC 4.1.1.20). Catalysed by diaminopimelate decarboxylase: EGYY_24160.

Compounds on the reference map, across all species:
Pyruvate; L-Glutamate; 2-Oxoglutarate; Oxaloacetate; Glycine; L-Alanine; L-Lysine; L-Aspartate; L-Arginine; L-Glutamine; L-Serine; L-Methionine; L-Ornithine; L-Phenylalanine; Acetaldehyde; L-Cysteine; D-Alanine; Putrescine; L-Histidine; L-Proline; Phenylpyruvate; L-Threonine; D-Glutamate; D-Aspartate; 5-Aminopentanoate; 2,5-Dioxopentanoate; D-Ornithine; N-Acetyl-L-glutamate; LL-2,6-Diaminoheptanedioate; meso-2,6-Diaminoheptanedioate; UDP-N-acetylmuramoyl-L-alanyl-D-glutamate; D-Lysine; D-Serine; D-Proline; D-Arginine; D-Cysteine; D-Glutamine; D-Threonine; D-Methionine; D-Alanyl-D-alanine; 5-Amino-2-oxopentanoic acid; Hydroxyproline; 4-Methylthio-2-oxobutanoic acid; Bacitracin; Cadaverine; D-Lombricine; 5-Oxo-D-proline; D-Phenylalanine; N-Phospho-D-lombricine; 6-Amino-2-oxohexanoate; 2-Amino-4-oxopentanoic acid; cis-4-Hydroxy-D-proline; 1-Pyrroline-2-carboxylate; 5-Guanidino-2-oxopentanoate; 5-D-Glutamyl-D-glutamyl-peptide; (2R,4S)-2,4-Diaminopentanoate; O-D-Alanyl-poly(ribitol phosphate); 1-Pyrroline-4-hydroxy-2-carboxylate; D-Alanyl-alanyl-poly(glycerolphosphate); (2R,5S)-2,5-Diaminohexanoate; N-Acetyl-D-phenylalanine; 2-Amino-5-oxohexanoate; Linatine; 2-Oxo-4-hydroxy-5-aminovalerate; Pyrrole-2-carboxylate; D-Histidine; Staphylopine; (2S)-2-Amino-4-{[(1R)-1-carboxy-2-(1H-imidazol-4-yl)ethyl]amino}butanoate; N-Acetyl-D-glutamate

Related pathways:
Glycolysis / Gluconeogenesis; Citrate cycle (TCA cycle); Alanine, aspartate and glutamate metabolism; Glycine, serine and threonine metabolism; Cysteine and methionine metabolism; Lysine biosynthesis; Arginine and proline metabolism; Histidine metabolism; Phenylalanine metabolism; Peptidoglycan biosynthesis; Pyruvate metabolism
